Thiamine diphosphate biosynthesis in Corticibacter populi

Class: Cofactor biosynthesis. Proteins placed by automatic annotation (unreviewed entries).

Sub-pathway: 4-methyl-5-(2-phosphoethyl)-thiazole from 5-(2-hydroxyethyl)-4-methylthiazole
Step 1 of 1: hydroxyethylthiazole kinase (EC 2.7.1.50). Genes: thiM (D8I35_06615, A0A3M6R0D3)
  5-(2-hydroxyethyl)-4-methylthiazole + ATP = 4-methyl-5-(2-phosphooxyethyl)-thiazole + ADP + H(+) [RHEA:24212]

Sub-pathway: thiamine phosphate from 4-amino-2-methyl-5-diphosphomethylpyrimidine and 4-methyl-5-(2-phosphoethyl)-thiazole
Step 1 of 1: thiamine phosphate synthase (EC 2.5.1.3). Genes: thiE (D8I35_06620, A0A3M6R0E6)
  4-methyl-5-(2-phosphooxyethyl)-thiazole + 4-amino-2-methyl-5-(diphosphooxymethyl)pyrimidine + H(+) = thiamine phosphate + diphosphate [RHEA:22328]
  2-(2-carboxy-4-methylthiazol-5-yl)ethyl phosphate + 4-amino-2-methyl-5-(diphosphooxymethyl)pyrimidine + 2 H(+) = thiamine phosphate + CO2 + diphosphate [RHEA:47848]
  2-[(2R,5Z)-2-carboxy-4-methylthiazol-5(2H)-ylidene]ethyl phosphate + 4-amino-2-methyl-5-(diphosphooxymethyl)pyrimidine + 2 H(+) = thiamine phosphate + CO2 + diphosphate [RHEA:47844]
Step 1 of 1: thiamine phosphate synthase (EC 2.5.1.3). Genes: thiE (D8I35_12075, A0A3M6QSB5)
  2-(2-carboxy-4-methylthiazol-5-yl)ethyl phosphate + 4-amino-2-methyl-5-(diphosphooxymethyl)pyrimidine + 2 H(+) = thiamine phosphate + CO2 + diphosphate [RHEA:47848]
  2-[(2R,5Z)-2-carboxy-4-methylthiazol-5(2H)-ylidene]ethyl phosphate + 4-amino-2-methyl-5-(diphosphooxymethyl)pyrimidine + 2 H(+) = thiamine phosphate + CO2 + diphosphate [RHEA:47844]
  4-methyl-5-(2-phosphooxyethyl)-thiazole + 4-amino-2-methyl-5-(diphosphooxymethyl)pyrimidine + H(+) = thiamine phosphate + diphosphate [RHEA:22328]

Sub-pathway: thiamine diphosphate from thiamine phosphate
Step 1 of 1: thiamine-phosphate kinase (EC 2.7.4.16). Genes: thiL (D8I35_13955, A0A3M6QPK5)
  thiamine phosphate + ATP = thiamine diphosphate + ADP [RHEA:15913]

Not placed at a step:
Member: thiazole synthase (EC 2.8.1.10). Genes: thiG (D8I35_12065, A0A3M6QSQ7)
  [ThiS sulfur-carrier protein]-C-terminal-Gly-aminoethanethioate + 2-iminoacetate + 1-deoxy-D-xylulose 5-phosphate = [ThiS sulfur-carrier protein]-C-terminal Gly-Gly + 2-[(2R,5Z)-2-carboxy-4-methylthiazol-5(2H)-ylidene]ethyl phosphate + 2 H2O + H(+) [RHEA:26297]
Other members. Genes: thiD (D8I35_06625, A0A3M6R1E0)
